Organism: Paracoccus laeviglucosivorans. Proteins placed by automatic annotation (unreviewed entries).

Member: 3-hydroxyisobutyrate dehydrogenase (EC 1.1.1.31). Genes: SAMN06265221_104249 (A0A521CEL4)
  3-hydroxy-2-methylpropanoate + NAD(+) = 2-methyl-3-oxopropanoate + NADH + H(+) [RHEA:17681]

Pathway: L-valine degradation (amino-acid degradation) in Paracoccus laeviglucosivorans.
